Molybdopterin biosynthesis in Corchorus olitorius

Class: Cofactor biosynthesis. Proteins placed by automatic annotation (unreviewed entries).

Member: molybdopterin synthase (EC 2.8.1.12). Genes: COLO4_33246 (A0A1R3GVF2)
  2 [molybdopterin-synthase sulfur-carrier protein]-C-terminal-Gly-aminoethanethioate + cyclic pyranopterin phosphate + H2O = molybdopterin + 2 [molybdopterin-synthase sulfur-carrier protein]-C-terminal Gly-Gly + 2 H(+) [RHEA:26333]
Member: molybdopterin molybdotransferase (EC 2.10.1.1); molybdopterin adenylyltransferase (EC 2.7.7.75). Genes: COLO4_25318 (A0A1R3I3I6)
  adenylyl-molybdopterin + molybdate = Mo-molybdopterin + AMP + H(+) [RHEA:35047]
  molybdopterin + ATP + H(+) = adenylyl-molybdopterin + diphosphate [RHEA:31331]
Member: molybdopterin-synthase adenylyltransferase (EC 2.7.7.80); molybdopterin synthase sulfurtransferase (EC 2.8.1.11). Genes: MOCS3 (COLO4_09708, A0A1R3KBA1)
  [molybdopterin-synthase sulfur-carrier protein]-C-terminal Gly-Gly + ATP + H(+) = [molybdopterin-synthase sulfur-carrier protein]-C-terminal Gly-Gly-AMP + diphosphate [RHEA:43616]
  [molybdopterin-synthase sulfur-carrier protein]-C-terminal Gly-Gly-AMP + S-sulfanyl-L-cysteinyl-[cysteine desulfurase] + AH2 = [molybdopterin-synthase sulfur-carrier protein]-C-terminal-Gly-aminoethanethioate + L-cysteinyl-[cysteine desulfurase] + A + AMP + 2 H(+) [RHEA:48612]
Member: cyclic pyranopterin monophosphate synthase (EC 4.6.1.17). Genes: COLO4_21448 (A0A1R3IT66)
  (8S)-3',8-cyclo-7,8-dihydroguanosine 5'-triphosphate = cyclic pyranopterin phosphate + diphosphate [RHEA:49580]
Member: cyclic pyranopterin monophosphate synthase (EC 4.6.1.17); GTP 3',8-cyclase (EC 4.1.99.22). Genes: COLO4_07529 (A0A1R3KJF4)
  (8S)-3',8-cyclo-7,8-dihydroguanosine 5'-triphosphate = cyclic pyranopterin phosphate + diphosphate [RHEA:49580]
  GTP + AH2 + S-adenosyl-L-methionine = (8S)-3',8-cyclo-7,8-dihydroguanosine 5'-triphosphate + 5'-deoxyadenosine + L-methionine + A + H(+) [RHEA:49576]
